EMBL GEMs Prevotella marshii DSM 16973 JCM 13450: Folate Metabolism
Organism: Prevotella marshii DSM 16973 JCM 13450
12 reactions and 11 genes.
The model file names no subsystems; reactions are grouped by the subsystem or pathway that their identifiers have in BiGG, VMH, KEGG or MetaCyc, so a group may be only a fragment of its pathway.

1. Formimidoyltransferase cyclodeaminase reversible, EC 4.3.1.4
   2 H+ + 5forthf c → 5,10-Methenyltetrahydrofolate + Ammonium  (cytosol)

2. Methenyltetrahydrofolate cyclohydrolase, EC 3.5.4.9
   H2O + 5,10-Methenyltetrahydrofolate ⇌ 10-Formyltetrahydrofolate + H+  (cytosol)
   Genes: WP_006949938.1

3. Methylenetetrahydrofolate dehydrogenase (NADP), EC 1.5.1.5
   5,10-Methylenetetrahydrofolate + NADP+ ⇌ 5,10-Methenyltetrahydrofolate + NADPH  (cytosol)
   Genes: WP_006949938.1

4. Tetrahydrofolate aminomethyltransferase, EC 2.1.2.10
   H2O + 5,10-Methenyltetrahydrofolate → 5-Formyltetrahydrofolate + H+  (cytosol)
   Genes: WP_006947755.1

5. 5 formethyltetrahydrofolate cyclo ligase, EC 6.3.3.2
   5-Formyltetrahydrofolate + ATP → ADP + 5,10-Methenyltetrahydrofolate + Phosphate  (cytosol)
   Genes: WP_006950743.1

6. 5-Formyltetrahydrofolate, EC 2.1.2.5
   5-Formyltetrahydrofolate + L-Glutamate + H+ → 5,6,7,8-Tetrahydrofolate + N-Formyl-L-glutamate  (cytosol)
   Genes: WP_006949428.1

7. Formate-tetrahydrofolate ligase, EC 6.3.4.3
   ATP + Formate + 5,6,7,8-Tetrahydrofolate → 10-Formyltetrahydrofolate + ADP + Phosphate  (cytosol)
   Genes: WP_006949938.1

8. Formimidoyltransferase cyclodeaminase, EC 4.3.1.4
   L-Glutamate + 5forthf c ⇌ H+ + 5,6,7,8-Tetrahydrofolate + N-Formimidoyl-L-glutamate  (cytosol)
   Genes: WP_006949428.1

9. Glycine Cleavage System, EC 2.1.2.10
   Glycine + NAD+ + 5,6,7,8-Tetrahydrofolate → CO2 + 5,10-Methylenetetrahydrofolate + NADH + Ammonium  (cytosol)
   Genes: WP_006950400.1 and WP_006950401.1 and WP_006950402.1 and WP_006950403.1 and WP_040557873.1

10. Glycolaldehyde dehydrogenase, EC 1.2.1.21
   Glycolaldehyde + H2O + NAD+ → Glycolate + 2 H+ + NADH  (cytosol)

11. 2-amino-4-hydroxy-6-hydroxymethyldihydropteridine diphosphokinase
   ATP + 2 Amino 4 hydroxy 6 hydroxymethyl 7 8 dihydropteridine → AMP + H+ + 2 Amino 4 hydroxy 6 hydroxymethyl 7 8 dihydropteridine diphosphate  (cytosol)
   Genes: WP_006948194.1

12. Dihydropteroate synthase, EC 2.5.1.15
   4-Aminobenzoate + 2 Amino 4 hydroxy 6 hydroxymethyl 7 8 dihydropteridine diphosphate → Dihydropteroate + Diphosphate  (cytosol)
   Genes: WP_006949782.1